Protoporphyrin-IX biosynthesis in Afipia broomeae ATCC 49717

Class: Porphyrin-containing compound metabolism. Proteins placed by automatic annotation (unreviewed entries).

Sub-pathway: 5-aminolevulinate from glycine
Step 1 of 1: 5-aminolevulinate synthase (EC 2.3.1.37). Genes: HMPREF9695_04174 (K8P0M2)
  succinyl-CoA + glycine + H(+) = 5-aminolevulinate + CO2 + CoA [RHEA:12921]

Sub-pathway: coproporphyrinogen-III from 5-aminolevulinate
Step 1 of 4: porphobilinogen synthase (EC 4.2.1.24). Genes: HMPREF9695_02151 (K8P9X1)
  2 5-aminolevulinate = porphobilinogen + 2 H2O + H(+) [RHEA:24064]
Step 2 of 4: hydroxymethylbilane synthase (EC 2.5.1.61). Genes: HMPREF9695_00937 (K8PQP8)
  4 porphobilinogen + H2O = hydroxymethylbilane + 4 NH4(+) [RHEA:13185]
Step 3 of 4: uroporphyrinogen-III synthase (EC 4.2.1.75). Genes: HMPREF9695_04689 (K8P258)
  hydroxymethylbilane = uroporphyrinogen III + H2O [RHEA:18965]
Step 4 of 4: uroporphyrinogen decarboxylase (EC 4.1.1.37). Genes: hemE (HMPREF9695_00938, K8PJX0)
  uroporphyrinogen III + 4 H(+) = coproporphyrinogen III + 4 CO2 [RHEA:19865]

Sub-pathway: protoporphyrinogen-IX from coproporphyrinogen-III (O2 route)
Step 1 of 1: coproporphyrinogen oxidase (EC 1.3.3.3). Genes: hemF (HMPREF9695_00275, K8PS56)
  coproporphyrinogen III + O2 + 2 H(+) = protoporphyrinogen IX + 2 CO2 + 2 H2O [RHEA:18257]

Sub-pathway: protoporphyrin-IX from protoporphyrinogen-IX
Step 1 of 1. Genes: HMPREF9695_04600 (K8P4V3)
  protoporphyrinogen IX + 3 A = protoporphyrin IX + 3 AH2 [RHEA:62000]
